Primary bile acid biosynthesis in unclassified Alistipes (metagenomic species pangenome msp_1841)
Subsystem of Gut microbiome atlas model msp_1841, a genome-scale metabolic model of unclassified Alistipes (metagenomic species pangenome msp_1841). It holds 4 reactions.
The model file names no subsystems; reactions are grouped by the subsystem or pathway that their identifiers have in BiGG, VMH, KEGG or MetaCyc, so a group may be only a fragment of its pathway.

- H2O + Taurocholate ⇌ Taurine + Cholate in the cytosol. Taurocholate amidohydrolase (EC 3.5.1.24), no gene assigned.
- H2O + Taurochenodeoxycholate ⇌ Taurine + Chenodiol in the cytosol. chenodeoxycholoyltaurine amidohydrolase (EC 3.5.1.24, 3.5.1.74), no gene assigned.
- H2O + Glycochenodeoxycholate ⇌ Glycine + Chenodiol in the cytosol. Glycochenodeoxycholate amidohydrolase (EC 3.5.1.24), no gene assigned.
- H2O + Glycocholate ⇌ Glycine + Cholate in the cytosol. Glycocholate amidohydrolase (EC 3.5.1.24), no gene assigned.